Organism: Lachnotalea glycerini. Proteins placed by automatic annotation (unreviewed entries).

Member: dTDP-4-dehydrorhamnose 3,5-epimerase (EC 5.1.3.13). Genes: rfbC (CG710_021350, A0A318ENE9)
  dTDP-4-dehydro-6-deoxy-alpha-D-glucose = dTDP-4-dehydro-beta-L-rhamnose [RHEA:16969]
Other members. Genes: rfbD (CG710_014145, A0A371JCT6)

Pathway: dTDP-L-rhamnose biosynthesis (carbohydrate biosynthesis) in Lachnotalea glycerini.
